Pentose phosphate pathway in Persicirhabdus sediminis

Class: Carbohydrate degradation. Proteins placed by automatic annotation (unreviewed entries).

Sub-pathway: D-glyceraldehyde 3-phosphate and beta-D-fructose 6-phosphate from D-ribose 5-phosphate and D-xylulose 5-phosphate (non-oxidative stage)
Step 2 of 3: transaldolase (EC 2.2.1.2). Genes: tal (JIN82_03250, A0A8J7MCQ2)
  D-sedoheptulose 7-phosphate + D-glyceraldehyde 3-phosphate = D-erythrose 4-phosphate + beta-D-fructose 6-phosphate [RHEA:17053]

Sub-pathway: D-ribulose 5-phosphate from D-glucose 6-phosphate (oxidative stage)
Step 1 of 3: glucose-6-phosphate dehydrogenase (NADP(+)) (EC 1.1.1.49); glucose-6-phosphate dehydrogenase [NAD(P)(+)] (EC 1.1.1.363). Genes: zwf (JIN82_09945, A0A8J7MGD1)
  D-glucose 6-phosphate + NADP(+) = 6-phospho-D-glucono-1,5-lactone + NADPH + H(+) [RHEA:15841]
Step 3 of 3: phosphogluconate dehydrogenase (NADP(+)-dependent, decarboxylating) (EC 1.1.1.44). Genes: gnd (JIN82_02430, A0A8J7MAR6)
  6-phospho-D-gluconate + NADP(+) = D-ribulose 5-phosphate + CO2 + NADPH [RHEA:10116]
